One subsystem of EMBL GEMs Nitratireductor soli ZZ 1, a genome-scale metabolic model of Nitratireductor soli ZZ 1: 7 reactions and 11 genes.
The model file names no subsystems; reactions are grouped by the subsystem or pathway that their identifiers have in BiGG, VMH, KEGG or MetaCyc, so a group may be only a fragment of its pathway.

- Allantoin + H2O → Allantoate + H+ in the cytosol. Allantoinase (EC 3.5.2.5), encoded by WP_048645752.1 or WP_048646918.1.
- CO2 + 5,10-Methylenetetrahydrofolate + NADH + Ammonium → Glycine + NAD+ + 5,6,7,8-Tetrahydrofolate in the cytosol. GLYCL 2 (EC 2.1.2.10), encoded by WP_048646688.1 or WP_048646941.1 or WP_048647756.1.
- CO2 + H2O ⇌ Carbonic acid in the cytosol. Carboxylic acid dissociation, encoded by WP_048647327.1.
- 2 H+ + Nitrate + 2 Reduced ferredoxin → H2O + Nitrite + 2 Oxidized ferredoxin in the cytosol. Ferredoxin-nitrate reductase (EC 1.7.7.2), encoded by WP_048648512.1.
- Ubiquinol-8 [cytosol] + Nitrate [periplasm] → Ubiquinone-8 [cytosol] + H2O [periplasm] + Nitrite [periplasm]. Nitrate reductase (Ubiquinol-8), encoded by WP_048645865.1 and WP_048645866.1 and WP_048645867.1.
- Menaquinol 8 [cytosol] + Nitrate [periplasm] → Menaquinone 8 [cytosol] + H2O [periplasm] + Nitrite [periplasm]. Nitrate reductase (Menaquinol-8) (periplasm) (EC 1.7.99.4), encoded by WP_048645865.1 and WP_048645866.1 and WP_048645867.1.
- 2 H+ + H2O + (-)-Ureidoglycolate → CO2 + Glyoxylate + 2 Ammonium in the cytosol. Ureidoglycolate hydrolase (EC 3.5.3.19), encoded by WP_048646876.1.

Subsystem: Nitrogen metabolism